Purine metabolism - Chondromyces crocatus
KEGG pathway ccro00230
Organism: Chondromyces crocatus (Prokaryotes > Bacteria > Myxococcota > Chondromyces)
The steps and any description are KEGG's general ones. This genome's genes are matched to them by orthology.
Class: Metabolism > Nucleotide metabolism

De novo purine biosynthesis, PRPP + glutamine => IMP (module M00048, complete in this genome):
1. 5-Phospho-alpha-D-ribose 1-diphosphate + L-Glutamine => 5-Phosphoribosylamine. 5-Phosphoribosylamine + Diphosphate + L-Glutamate <=> L-Glutamine + 5-Phospho-alpha-D-ribose 1-diphosphate + H2O (R01072, EC 2.4.2.14). Catalysed by amidophosphoribosyltransferase: purF (CMC5_050510).
2. 5-Phosphoribosylamine => 5'-Phosphoribosylglycinamide. ATP + 5-Phosphoribosylamine + Glycine <=> ADP + Orthophosphate + 5'-Phosphoribosylglycinamide (R04144, EC 6.3.4.13). Catalysed by phosphoribosylamine---glycine ligase: purD (CMC5_083290).
3. 5'-Phosphoribosylglycinamide => 5'-Phosphoribosyl-N-formylglycinamide. 10-Formyltetrahydrofolate + 5'-Phosphoribosylglycinamide <=> Tetrahydrofolate + 5'-Phosphoribosyl-N-formylglycinamide (R04325, EC 2.1.2.2). Catalysed by phosphoribosylglycinamide formyltransferase 1: purT (CMC5_002370).
4. 5'-Phosphoribosyl-N-formylglycinamide => 2-(Formamido)-N1-(5'-phosphoribosyl)acetamidine. ATP + 5'-Phosphoribosyl-N-formylglycinamide + L-Glutamine + H2O <=> ADP + Orthophosphate + 2-(Formamido)-N1-(5'-phosphoribosyl)acetamidine + L-Glutamate (R04463, EC 6.3.5.3). Catalysed by phosphoribosylformylglycinamidine synthase subunit PurS: CMC5_021170; phosphoribosylformylglycinamidine synthase subunit PurQ / glutaminase: CMC5_076720; phosphoribosylformylglycinamidine synthase subunit PurL: CMC5_078960.
5. 2-(Formamido)-N1-(5'-phosphoribosyl)acetamidine => Aminoimidazole ribotide. ATP + 2-(Formamido)-N1-(5'-phosphoribosyl)acetamidine <=> ADP + Orthophosphate + Aminoimidazole ribotide (R04208, EC 6.3.3.1). Catalysed by phosphoribosylformylglycinamidine cyclo-ligase: CMC5_007790.
6. Aminoimidazole ribotide => 5-Carboxyamino-1-(5-phospho-D-ribosyl)imidazole. ATP + Aminoimidazole ribotide + HCO3- <=> ADP + Orthophosphate + 5-Carboxyamino-1-(5-phospho-D-ribosyl)imidazole (R07404, EC 6.3.4.18). Catalysed by 5-(carboxyamino)imidazole ribonucleotide synthase: CMC5_034780.
7. 5-Carboxyamino-1-(5-phospho-D-ribosyl)imidazole <=> 1-(5-Phospho-D-ribosyl)-5-amino-4-imidazolecarboxylate (R07405, EC 5.4.99.18). Catalysed by 5-(carboxyamino)imidazole ribonucleotide mutase: purE (CMC5_034770).
8. 1-(5-Phospho-D-ribosyl)-5-amino-4-imidazolecarboxylate <=> 1-(5'-Phosphoribosyl)-5-amino-4-(N-succinocarboxamide)-imidazole. ATP + 1-(5-Phospho-D-ribosyl)-5-amino-4-imidazolecarboxylate + L-Aspartate <=> ADP + Orthophosphate + 1-(5'-Phosphoribosyl)-5-amino-4-(N-succinocarboxamide)-imidazole (R04591, EC 6.3.2.6). Catalysed by phosphoribosylaminoimidazole-succinocarboxamide synthase: CMC5_021160.
9. 1-(5'-Phosphoribosyl)-5-amino-4-(N-succinocarboxamide)-imidazole <=> 1-(5'-Phosphoribosyl)-5-amino-4-imidazolecarboxamide. 1-(5'-Phosphoribosyl)-5-amino-4-(N-succinocarboxamide)-imidazole <=> Fumarate + 1-(5'-Phosphoribosyl)-5-amino-4-imidazolecarboxamide (R04559, EC 4.3.2.2). Catalysed by adenylosuccinate lyase: purB (CMC5_006150).
10. 1-(5'-Phosphoribosyl)-5-amino-4-imidazolecarboxamide => 1-(5'-Phosphoribosyl)-5-formamido-4-imidazolecarboxamide. 10-Formyltetrahydrofolate + 1-(5'-Phosphoribosyl)-5-amino-4-imidazolecarboxamide <=> Tetrahydrofolate + 1-(5'-Phosphoribosyl)-5-formamido-4-imidazolecarboxamide (R04560, EC 2.1.2.3). Catalysed by phosphoribosylaminoimidazolecarboxamide formyltransferase / IMP cyclohydrolase: purH (CMC5_048270).
11. 1-(5'-Phosphoribosyl)-5-formamido-4-imidazolecarboxamide <=> IMP. IMP + H2O <=> 1-(5'-Phosphoribosyl)-5-formamido-4-imidazolecarboxamide (R01127, EC 3.5.4.10). Catalysed by phosphoribosylaminoimidazolecarboxamide formyltransferase / IMP cyclohydrolase: purH.

Purine degradation, xanthine => urea (module M00546, complete in this genome):
1. Xanthine => Urate. Xanthine + NAD+ + H2O <=> Urate + NADH + H+ (R02103, EC 1.17.1.4). Catalysed by xanthine dehydrogenase YagR molybdenum-binding subunit: CMC5_083450, CMC5_009600; xanthine dehydrogenase YagS FAD-binding subunit: CMC5_083460, CMC5_009610; xanthine dehydrogenase YagT iron-sulfur-binding subunit: CMC5_083470, porD (CMC5_009590).
2. Urate => 5-Hydroxyisourate. Urate + NADH + H+ + Oxygen <=> 5-Hydroxyisourate + NAD+ + H2O (R09514, EC 1.14.13.113). Catalysed by FAD-dependent urate hydroxylase: CMC5_071180.
3. 5-Hydroxyisourate => 5-Hydroxy-2-oxo-4-ureido-2,5-dihydro-1H-imidazole-5-carboxylate. 5-Hydroxyisourate + H2O <=> 5-Hydroxy-2-oxo-4-ureido-2,5-dihydro-1H-imidazole-5-carboxylate (R06601, EC 3.5.2.17). Catalysed by 5-hydroxyisourate hydrolase: CMC5_071220.
4. 5-Hydroxy-2-oxo-4-ureido-2,5-dihydro-1H-imidazole-5-carboxylate => (S)-Allantoin. 5-Hydroxy-2-oxo-4-ureido-2,5-dihydro-1H-imidazole-5-carboxylate <=> (S)-Allantoin + CO2 (R06604, EC 4.1.1.97). Catalysed by 2-oxo-4-hydroxy-4-carboxy-5-ureidoimidazoline decarboxylase: CMC5_071210.
5. (S)-Allantoin <=> Allantoate. (S)-Allantoin + H2O <=> Allantoate (R02425, EC 3.5.2.5). Catalysed by allantoinase: CMC5_071190.
6. Allantoate <=> Urea. Allantoate + H2O <=> (S)-Ureidoglycolate + Urea (R02422, EC 3.5.3.4). Catalysed by allantoicase: CMC5_071200.

Adenine ribonucleotide degradation, AMP => Urate (module M00958, complete in this genome):
1. AMP => IMP. Reaction R00181. No gene is listed for this step.
2. IMP => Inosine. IMP + H2O <=> Inosine + Orthophosphate (R01126, EC 3.1.3.5). Catalysed by 5'-nucleotidase: ushA (CMC5_073080); 5'/3'-nucleotidase: surE (CMC5_071350), CMC5_043210; 5'-nucleotidase / UDP-sugar diphosphatase: CMC5_032840.
3. From the substrate of step 1: AMP => Adenosine. AMP + H2O <=> Adenosine + Orthophosphate (R00183, EC 3.1.3.5). Catalysed by 5'-nucleotidase: ushA; 5'/3'-nucleotidase: surE, CMC5_043210; 5'-nucleotidase / UDP-sugar diphosphatase: CMC5_032840.
4. Adenosine => Inosine. Adenosine + H2O <=> Inosine + Ammonia (R01560, EC 3.5.4.4). Catalysed by adenosine deaminase: add (CMC5_082980); purine-nucleoside/S-methyl-5'-thioadenosine phosphorylase / adenosine deaminase: CMC5_013530.
5. Inosine <=> Hypoxanthine. Inosine + Orthophosphate <=> Hypoxanthine + alpha-D-Ribose 1-phosphate (R01863, EC 2.4.2.1). Catalysed by purine-nucleoside phosphorylase: deoD (CMC5_073690); purine-nucleoside/S-methyl-5'-thioadenosine phosphorylase / adenosine deaminase: CMC5_013530.
6. Hypoxanthine => Xanthine. Hypoxanthine + NAD+ + H2O <=> Xanthine + NADH + H+ (R01768, EC 1.17.1.4). Catalysed by xanthine dehydrogenase YagR molybdenum-binding subunit: CMC5_083450, CMC5_009600; xanthine dehydrogenase YagS FAD-binding subunit: CMC5_083460, CMC5_009610; xanthine dehydrogenase YagT iron-sulfur-binding subunit: CMC5_083470, porD.
7. Xanthine => Urate. Reaction R02103 (CMC5_083450, CMC5_009600, CMC5_083460, CMC5_009610, CMC5_083470, porD), as in step 1 of module M00546.

Guanine ribonucleotide biosynthesis, IMP => GDP,GTP (module M00050, complete in this genome):
1. IMP => Xanthosine 5'-phosphate. IMP + NAD+ + H2O <=> Xanthosine 5'-phosphate + NADH + H+ (R01130, EC 1.1.1.205). Catalysed by IMP dehydrogenase: CMC5_012200.
2. Xanthosine 5'-phosphate => GMP. ATP + Xanthosine 5'-phosphate + Ammonia <=> AMP + Diphosphate + GMP (R01230, EC 6.3.5.2). Catalysed by GMP synthase (glutamine-hydrolysing): CMC5_024590, CMC5_024620, guaA (CMC5_045150). Alternatively: ATP + Xanthosine 5'-phosphate + L-Glutamine + H2O <=> AMP + Diphosphate + GMP + L-Glutamate (R01231, EC 6.3.5.2). Catalysed by GMP synthase (glutamine-hydrolysing): CMC5_024590, CMC5_024620, guaA.
3. GMP <=> GDP. ATP + GMP <=> ADP + GDP (R00332, EC 2.7.4.8). Catalysed by guanylate kinase: gmK (CMC5_049980).
4. GDP <=> GTP. ATP + GDP <=> ADP + GTP (R00330, EC 2.7.4.6). Catalysed by nucleoside-diphosphate kinase: CMC5_056350.

Adenine ribonucleotide biosynthesis, IMP => ADP,ATP (module M00049, complete in this genome):
1. IMP => N6-(1,2-Dicarboxyethyl)-AMP. GTP + IMP + L-Aspartate <=> GDP + Orthophosphate + N6-(1,2-Dicarboxyethyl)-AMP (R01135, EC 6.3.4.4). Catalysed by adenylosuccinate synthase: CMC5_024200, CMC5_060070, purA (CMC5_010330).
2. N6-(1,2-Dicarboxyethyl)-AMP => AMP. N6-(1,2-Dicarboxyethyl)-AMP <=> Fumarate + AMP (R01083, EC 4.3.2.2). Catalysed by adenylosuccinate lyase: purB.
3. AMP <=> ADP. ATP + AMP <=> 2 ADP (R00127, EC 2.7.4.3). Catalysed by adenylate kinase: adK (CMC5_007590).
4. ADP <=> ATP. ATP + NDP <=> ADP + Nucleoside triphosphate (R00331, EC 2.7.4.6). Catalysed by nucleoside-diphosphate kinase: CMC5_056350.

Deoxyribonucleotide biosynthesis, ADP/GDP/CDP/UDP => dATP/dGTP/dCTP/dUTP (module M00053, complete in this genome):
1. ADP => dADP. dADP + Thioredoxin disulfide + H2O <=> Thioredoxin + ADP (R02017, EC 1.17.4.1). Catalysed by ribonucleoside-diphosphate reductase alpha chain: nrdA (CMC5_014950), CMC5_024850; ribonucleoside-diphosphate reductase beta chain: CMC5_024860.
2. dADP <=> dATP. ATP + dADP <=> ADP + dATP (R01137, EC 2.7.4.6). Catalysed by nucleoside-diphosphate kinase: CMC5_056350.
3. New starting compound: GDP => dGDP. dGDP + Thioredoxin disulfide + H2O <=> GDP + Thioredoxin (R02019, EC 1.17.4.1). Catalysed by ribonucleoside-diphosphate reductase alpha chain: nrdA, CMC5_024850; ribonucleoside-diphosphate reductase beta chain: CMC5_024860.
4. dGDP <=> dGTP. ATP + dGDP <=> ADP + dGTP (R01857, EC 2.7.4.6). Catalysed by nucleoside-diphosphate kinase: CMC5_056350.
5. New starting compound: CDP => dCDP. dCDP + Thioredoxin disulfide + H2O <=> Thioredoxin + CDP (R02024, EC 1.17.4.1). Catalysed by ribonucleoside-diphosphate reductase alpha chain: nrdA, CMC5_024850; ribonucleoside-diphosphate reductase beta chain: CMC5_024860.
6. dCDP => dCTP. ATP + dCDP <=> ADP + dCTP (R02326, EC 2.7.4.6). Catalysed by nucleoside-diphosphate kinase: CMC5_056350.
7. New starting compound: UDP => dUDP. dUDP + Thioredoxin disulfide + H2O <=> Thioredoxin + UDP (R02018, EC 1.17.4.1). Catalysed by ribonucleoside-diphosphate reductase alpha chain: nrdA, CMC5_024850; ribonucleoside-diphosphate reductase beta chain: CMC5_024860.
8. dUDP => dUTP. ATP + dUDP <=> ADP + dUTP (R02331, EC 2.7.4.6). Catalysed by nucleoside-diphosphate kinase: CMC5_056350.

Guanine ribonucleotide degradation, GMP => Urate (module M00959, complete in this genome):
1. GMP => Guanosine. GMP + H2O <=> Guanosine + Orthophosphate (R01227, EC 3.1.3.5). Catalysed by 5'-nucleotidase: ushA; 5'/3'-nucleotidase: surE, CMC5_043210; 5'-nucleotidase / UDP-sugar diphosphatase: CMC5_032840.
2. Guanosine <=> Guanine. Guanosine + Orthophosphate <=> Guanine + alpha-D-Ribose 1-phosphate (R02147, EC 2.4.2.1). Catalysed by purine-nucleoside phosphorylase: deoD; purine-nucleoside/S-methyl-5'-thioadenosine phosphorylase / adenosine deaminase: CMC5_013530.
3. Guanine => Xanthine. Guanine + H2O <=> Xanthine + Ammonia (R01676, EC 3.5.4.3). Catalysed by guanine deaminase: guaD (CMC5_021890).
4. Xanthine => Urate. Reaction R02103 (CMC5_083450, CMC5_009600, CMC5_083460, CMC5_009610, CMC5_083470, porD), as in step 1 of module M00546.

Further reactions:
D-Ribose 5-phosphate => 5-Phospho-alpha-D-ribose 1-diphosphate. ATP + D-Ribose 5-phosphate <=> AMP + 5-Phospho-alpha-D-ribose 1-diphosphate (R01049, EC 2.7.6.1). Catalysed by ribose-phosphate pyrophosphokinase: prsA (CMC5_078390), prsA (CMC5_070310).
1-(5'-Phosphoribosyl)-5-amino-4-imidazolecarboxamide <=> 5-Amino-4-imidazolecarboxyamide. 1-(5'-Phosphoribosyl)-5-amino-4-imidazolecarboxamide + Diphosphate <=> 5-Amino-4-imidazolecarboxyamide + 5-Phospho-alpha-D-ribose 1-diphosphate (R04378, EC 2.4.2.7). Catalysed by adenine phosphoribosyltransferase: apt (CMC5_043200).
Hypoxanthine => IMP. IMP + Diphosphate <=> Hypoxanthine + 5-Phospho-alpha-D-ribose 1-diphosphate (R01132, EC 2.4.2.8). Catalysed by hypoxanthine phosphoribosyltransferase: hpt (CMC5_005580).
Adenine <=> Deoxyadenosine. Deoxyadenosine + Orthophosphate <=> Adenine + 2-Deoxy-D-ribose 1-phosphate (R02557, EC 2.4.2.1). Catalysed by purine-nucleoside phosphorylase: deoD.
Deoxyadenosine => dAMP. ATP + Deoxyadenosine <=> ADP + dAMP (R02089, EC 2.7.1.76). Catalysed by deoxyadenosine/deoxycytidine kinase: CMC5_010900.
dAMP <=> dADP. ATP + dAMP <=> ADP + dADP (R01547, EC 2.7.4.3). Catalysed by adenylate kinase: adK.
dAMP <=> Deoxyadenosine. dAMP + H2O <=> Deoxyadenosine + Orthophosphate (R02088, EC 3.1.3.5). Catalysed by 5'-nucleotidase: ushA; 5'/3'-nucleotidase: surE, CMC5_043210; 5'-nucleotidase / UDP-sugar diphosphatase: CMC5_032840.
Deoxyadenosine => Deoxyinosine. Deoxyadenosine + H2O <=> Deoxyinosine + Ammonia (R02556, EC 3.5.4.4). Catalysed by adenosine deaminase: add.
Deoxyinosine <=> Hypoxanthine. Deoxyinosine + Orthophosphate <=> Hypoxanthine + 2-Deoxy-D-ribose 1-phosphate (R02748, EC 2.4.2.1). Catalysed by purine-nucleoside phosphorylase: deoD.
AMP <=> Adenine. AMP + Diphosphate <=> Adenine + 5-Phospho-alpha-D-ribose 1-diphosphate (R00190, EC 2.4.2.7). Catalysed by adenine phosphoribosyltransferase: apt.
Adenosine <=> Adenine. Adenosine + Orthophosphate <=> Adenine + alpha-D-Ribose 1-phosphate (R01561, EC 2.4.2.1). Catalysed by purine-nucleoside phosphorylase: deoD; purine-nucleoside/S-methyl-5'-thioadenosine phosphorylase / adenosine deaminase: CMC5_013530.
Xanthine => Xanthosine 5'-phosphate. Xanthosine 5'-phosphate + Diphosphate <=> Xanthine + 5-Phospho-alpha-D-ribose 1-diphosphate (R02142, EC 2.4.2.8). Catalysed by hypoxanthine phosphoribosyltransferase: hpt.
Xanthosine 5'-phosphate => Xanthosine. Xanthosine 5'-phosphate + H2O <=> Xanthosine + Orthophosphate (R02719, EC 3.1.3.5). Catalysed by 5'-nucleotidase: ushA; 5'/3'-nucleotidase: surE, CMC5_043210; 5'-nucleotidase / UDP-sugar diphosphatase: CMC5_032840.
Xanthosine <=> Xanthine. Xanthosine + Orthophosphate <=> Xanthine + alpha-D-Ribose 1-phosphate (R02297, EC 2.4.2.1). Catalysed by purine-nucleoside phosphorylase: deoD.
Urea => HCO3- + Ammonia. Urea + 2 H2O <=> HCO3- + 2 Ammonia (R13420, EC 3.5.1.5). Catalysed by urease subunit alpha: ureC (CMC5_027900); urease subunit gamma/beta: ureB (CMC5_027890).
ADP => P1,P4-Bis(5'-adenosyl)tetraphosphate. ADP + ATP <=> Orthophosphate + P1,P4-Bis(5'-adenosyl)tetraphosphate (R00126, EC 2.7.7.53). Catalysed by ATP adenylyltransferase: CMC5_068960.
ATP => AMP. ATP + H2O <=> AMP + Diphosphate (R00087, EC 3.6.1.9). Catalysed by nucleoside triphosphate diphosphatase: mazG (CMC5_032080).
ATP => 3',5'-Cyclic AMP. ATP <=> 3',5'-Cyclic AMP + Diphosphate (R00089, EC 4.6.1.1). Catalysed by adenylate cyclase: cyaA (CMC5_014020), CMC5_009340, CMC5_045050, CMC5_081550.
3',5'-Cyclic AMP => AMP. 3',5'-Cyclic AMP + H2O <=> AMP (R00191, EC 3.1.4.53). Catalysed by 3',5'-cyclic-AMP phosphodiesterase: CMC5_042010, CMC5_075540, CMC5_052930.
GMP => IMP. IMP + Ammonia + NADP+ <=> GMP + NADPH + H+ (R01134, EC 1.7.1.7). Catalysed by GMP reductase: CMC5_020730.
Guanine => GMP. GMP + Diphosphate <=> Guanine + 5-Phospho-alpha-D-ribose 1-diphosphate (R01229, EC 2.4.2.8). Catalysed by hypoxanthine phosphoribosyltransferase: hpt.
dGTP => dGMP. dGTP + H2O <=> dGMP + Diphosphate (R01855, EC 3.6.1.-). Catalysed by XTP/dITP diphosphohydrolase: CMC5_007250.
dGMP <=> Deoxyguanosine. dGMP + H2O <=> Deoxyguanosine + Orthophosphate (R01968, EC 3.1.3.5). Catalysed by 5'-nucleotidase: ushA; 5'/3'-nucleotidase: surE, CMC5_043210; 5'-nucleotidase / UDP-sugar diphosphatase: CMC5_032840.
dGMP <=> dGDP. ATP + dGMP <=> ADP + dGDP (R02090, EC 2.7.4.8). Catalysed by guanylate kinase: gmK.
N6-Succino-2-amino-2'-deoxyadenylate => dZMP. N6-Succino-2-amino-2'-deoxyadenylate <=> dZMP + Fumarate (R12851, EC 4.3.2.2). Catalysed by adenylosuccinate lyase: purB.
dZMP => dZDP. dZMP + ATP <=> dZDP + ADP (R12852, EC 2.7.4.8). Catalysed by guanylate kinase: gmK.
dZDP => dZTP. dZDP + ATP <=> dZTP + ADP (R12853, EC 2.7.4.6). Catalysed by nucleoside-diphosphate kinase: CMC5_056350.
Deoxyguanosine <=> Guanine. Deoxyguanosine + Orthophosphate <=> Guanine + 2-Deoxy-D-ribose 1-phosphate (R01969, EC 2.4.2.1). Catalysed by purine-nucleoside phosphorylase: deoD.
GTP => GMP. GTP + H2O <=> GMP + Diphosphate (R00426, EC 3.6.1.9). Catalysed by nucleoside triphosphate diphosphatase: mazG.
GTP => Guanosine 3'-diphosphate 5'-triphosphate. ATP + GTP <=> AMP + Guanosine 3'-diphosphate 5'-triphosphate (R00429, EC 2.7.6.5). Catalysed by GTP diphosphokinase / guanosine-3',5'-bis(diphosphate) 3'-diphosphatase: CMC5_040900.
Guanosine 3'-diphosphate 5'-triphosphate <=> Guanosine 3',5'-bis(diphosphate). Guanosine 3'-diphosphate 5'-triphosphate + H2O <=> Guanosine 3',5'-bis(diphosphate) + Orthophosphate (R03409, EC 3.6.1.11, 3.6.1.40). Catalysed by exopolyphosphatase / guanosine-5'-triphosphate,3'-diphosphate pyrophosphatase: CMC5_065040, ppx (CMC5_033210).
Guanosine 3',5'-bis(diphosphate) <=> GDP. Guanosine 3',5'-bis(diphosphate) + H2O <=> GDP + Diphosphate (R00336, EC 3.1.7.2). Catalysed by GTP diphosphokinase / guanosine-3',5'-bis(diphosphate) 3'-diphosphatase: CMC5_040900.
GTP => 3',5'-Cyclic GMP. GTP <=> 3',5'-Cyclic GMP + Diphosphate (R00434, EC 4.6.1.1). Catalysed by adenylate cyclase: cyaA, CMC5_009340, CMC5_045050, CMC5_081550.
IDP <=> ITP. ATP + IDP <=> ADP + ITP (R00722, EC 2.7.4.6). Catalysed by nucleoside-diphosphate kinase: CMC5_056350.
ITP => IMP. ITP + H2O <=> IMP + Diphosphate (R00720, EC 3.6.1.66). Catalysed by XTP/dITP diphosphohydrolase: CMC5_007250; nucleoside triphosphate diphosphatase: mazG.
ADP-ribose => D-Ribose 5-phosphate. ADP-ribose + H2O <=> AMP + D-Ribose 5-phosphate (R01054, EC 3.6.1.13, 3.6.1.-). Catalysed by ADP-ribose diphosphatase: nudF (CMC5_006020), mutT (CMC5_072310).
alpha-D-Ribose 1-phosphate <=> D-Ribose 5-phosphate (R01057, EC 5.4.2.2). Catalysed by phosphoglucomutase: pgm (CMC5_063140); phosphomannomutase / phosphoglucomutase: cpsG (CMC5_008980).
XTP => Xanthosine 5'-phosphate. XTP + H2O <=> Xanthosine 5'-phosphate + Diphosphate (R02720, EC 3.6.1.66). Catalysed by XTP/dITP diphosphohydrolase: CMC5_007250.
dIDP <=> dITP. ATP + dIDP <=> ADP + dITP (R03530, EC 2.7.4.6). Catalysed by nucleoside-diphosphate kinase: CMC5_056350.
dITP => 2'-Deoxyinosine 5'-phosphate. dITP + H2O <=> 2'-Deoxyinosine 5'-phosphate + Diphosphate (R03531, EC 3.6.1.66). Catalysed by XTP/dITP diphosphohydrolase: CMC5_007250.
3'-AMP => Adenosine. 3'-AMP + H2O <=> Adenosine + Orthophosphate (R01562, EC 3.1.3.6). Catalysed by 5'/3'-nucleotidase: surE, CMC5_043210.
Guanosine 3'-phosphate => Guanosine. Guanosine 3'-phosphate + H2O <=> Guanosine + Orthophosphate (R02148, EC 3.1.3.6). Catalysed by 5'/3'-nucleotidase: surE, CMC5_043210.
Sulfate => Adenylyl sulfate. ATP + Sulfate <=> Diphosphate + Adenylyl sulfate (R00529, EC 2.7.7.4). Catalysed by sulfate adenylyltransferase subunit 1: CMC5_000800; sulfate adenylyltransferase subunit 2: cysD (CMC5_000790); sulfate adenylyltransferase: CMC5_032980.
Adenylyl sulfate => 3'-Phosphoadenylyl sulfate. ATP + Adenylyl sulfate <=> ADP + 3'-Phosphoadenylyl sulfate (R00509, EC 2.7.1.25). Catalysed by 3'-phosphoadenosine 5'-phosphosulfate synthase: CMC5_032980.
Adenylyl sulfate => P1,P4-Bis(5'-adenosyl)tetraphosphate. Adenylyl sulfate + ATP <=> Sulfate + P1,P4-Bis(5'-adenosyl)tetraphosphate (R01618, EC 2.7.7.53). Catalysed by ATP adenylyltransferase: CMC5_068960.

Modules complete in this genome:
De novo purine biosynthesis, PRPP + glutamine => IMP (M00048)
Adenine ribonucleotide biosynthesis, IMP => ADP,ATP (M00049)
Guanine ribonucleotide biosynthesis, IMP => GDP,GTP (M00050)
Deoxyribonucleotide biosynthesis, ADP/GDP/CDP/UDP => dATP/dGTP/dCTP/dUTP (M00053)
PRPP biosynthesis, ribose-5P => PRPP (M00005)
Purine degradation, xanthine => urea (M00546)
Guanine ribonucleotide degradation, GMP => Urate (M00959)
Adenine ribonucleotide degradation, AMP => Urate (M00958)
